Glycosylphosphatidylinositol-anchor biosynthesis in Lapillicoccus jejuensis

Class: Glycolipid biosynthesis. Proteins placed by automatic annotation (unreviewed entries).

Other members. Genes: FB458_0430 (A0A542DWA1)
